Organism: Corchorus capsularis. Proteins placed by automatic annotation (unreviewed entries).

Sub-pathway: D-glucuronate from myo-inositol
Step 1 of 1: inositol oxygenase (EC 1.13.99.1). Genes: CCACVL1_08136 (A0A1R3J230), CCACVL1_00628 (A0A1R3KVT0), CCACVL1_00594 (A0A1R3KW13)
  myo-inositol + O2 = D-glucuronate + H2O + H(+) [RHEA:23696]

Not placed at a step:
Other members. Genes: CCACVL1_18577 (A0A1R3HKT3), CCACVL1_07822 (A0A1R3J3R2), CCACVL1_01567 (A0A1R3KH78)

Pathway: myo-inositol degradation into D-glucuronate (polyol metabolism) in Corchorus capsularis.
